Organism: Rhodovulum bhavnagarense. Proteins placed by automatic annotation (unreviewed entries).

Sub-pathway: L-tryptophan from chorismate
Step 1 of 5: anthranilate synthase (EC 4.1.3.27). Genes: trpE (EV663_103205, A0A4R2RIP6)
  chorismate + L-glutamine = anthranilate + pyruvate + L-glutamate + H(+) [RHEA:21732]
Step 2 of 5: anthranilate phosphoribosyltransferase (EC 2.4.2.18). Genes: trpD (EV663_103202, A0A4R2RGY0)
  N-(5-phospho-beta-D-ribosyl)anthranilate + diphosphate = 5-phospho-alpha-D-ribose 1-diphosphate + anthranilate [RHEA:11768]
Step 3 of 5: phosphoribosylanthranilate isomerase (EC 5.3.1.24). Genes: trpF (EV663_101305, A0A4R2RH66)
  N-(5-phospho-beta-D-ribosyl)anthranilate = 1-(2-carboxyphenylamino)-1-deoxy-D-ribulose 5-phosphate [RHEA:21540]
Step 4 of 5: indole-3-glycerol-phosphate synthase (EC 4.1.1.48). Genes: trpC (EV663_103201, A0A4R2RGF2)
  1-(2-carboxyphenylamino)-1-deoxy-D-ribulose 5-phosphate + H(+) = (1S,2R)-1-C-(indol-3-yl)glycerol 3-phosphate + CO2 + H2O [RHEA:23476]
Step 5 of 5: tryptophan synthase (EC 4.2.1.20). Genes: trpB (EV663_106104, A0A4R2RGE5), trpB (EV663_101308, A0A4R2RJ29), trpA (EV663_102221, A0A4V2SWG8)
  (1S,2R)-1-C-(indol-3-yl)glycerol 3-phosphate + L-serine = D-glyceraldehyde 3-phosphate + L-tryptophan + H2O [RHEA:10532]

Pathway: L-tryptophan biosynthesis (amino-acid biosynthesis) in Rhodovulum bhavnagarense.
